GMP biosynthesis via salvage pathway in Oceanimonas doudoroffii

Class: Purine metabolism. Proteins placed by automatic annotation (unreviewed entries).

Sub-pathway: GMP from guanine
Step 1 of 1: hypoxanthine phosphoribosyltransferase (EC 2.4.2.8); xanthine phosphoribosyltransferase (EC 2.4.2.22). Genes: gpt (B6S08_15250, A0A233RBL7)
  IMP + diphosphate = hypoxanthine + 5-phospho-alpha-D-ribose 1-diphosphate [RHEA:17973]
  GMP + diphosphate = guanine + 5-phospho-alpha-D-ribose 1-diphosphate [RHEA:25424]
  XMP + diphosphate = xanthine + 5-phospho-alpha-D-ribose 1-diphosphate [RHEA:10800]
